Organism: Flavobacterium aquariorum. Proteins placed by automatic annotation (unreviewed entries).

Member: molybdopterin adenylyltransferase (EC 2.7.7.75). Genes: DOS84_16950 (A0A2W7TP08)
  molybdopterin + ATP + H(+) = adenylyl-molybdopterin + diphosphate [RHEA:31331]
Member: molybdopterin molybdotransferase (EC 2.10.1.1). Genes: DOS84_17020 (A0A2W7UFV5)
  adenylyl-molybdopterin + molybdate = Mo-molybdopterin + AMP + H(+) [RHEA:35047]
Member: GTP 3',8-cyclase (EC 4.1.99.22). Genes: moaA (DOS84_16945, A0A2W7TRL4)
  GTP + AH2 + S-adenosyl-L-methionine = (8S)-3',8-cyclo-7,8-dihydroguanosine 5'-triphosphate + 5'-deoxyadenosine + L-methionine + A + H(+) [RHEA:49576]

Pathway: molybdopterin biosynthesis (cofactor biosynthesis) in Flavobacterium aquariorum.
